Solute transport > primary active transport > P-type ATPase superfamily > P4 family
Prasinoderma coloniale, MapMan bin assignment (PLAZA 5.0)

Identifier: 24.1.2.4
Parent bin: Solute transport > primary active transport > P-type ATPase superfamily
Child terms with annotated genes: Solute transport > primary active transport > P-type ATPase superfamily > P4 family > phospholipid flippase complex (7)

Solute transport > primary active transport > P-type ATPase superfamily > P4 family > phospholipid flippase complex (7):
- PRCOL_00000284
- PRCOL_00005664
- PRCOL_00000294
- PRCOL_00001843
- PRCOL_00002495
- PRCOL_00005060
- PRCOL_00001194
